Organism: Gallus gallus

Inferred computationally, by protein orthology, from the curated human pathway; names of forms and residue numbers follow that pathway's proteins.

Steps, following the curated links (steps without a link are placed after those that make their inputs):

1. IL9:IL9R:JAK1:IL2RG:JAK3 phosphorylates JAK3
Inputs: 3 ATP [cytosol] + IL9:IL9R:JAK1:IL2RG:JAK3 [plasma membrane]
Outputs: 3 ADP [cytosol] + IL9:IL9R:JAK1:IL2RG:p-Y904,939-JAK3 [plasma membrane]
Where:
  IL9:IL9R:JAK1:IL2RG:JAK3 = complex of IL9 (IL-9), IL2RG:JAK3, IL9R:JAK1
  IL2RG:JAK3 = complex of Ghost homologue of IL2RG, JAK3
  IL9R:JAK1 = complex of IL9R, JAK1
  IL9:IL9R:JAK1:IL2RG:p-Y904,939-JAK3 = complex of IL9 (IL-9), IL2RG:p-Y904,939-JAK3, IL9R:JAK1
  IL2RG:p-Y904,939-JAK3 = complex of p-Y904,939-JAK3, Ghost homologue of IL2RG
  p-Y904,939-JAK3: with O4'-phospho-L-tyrosine at 904, O4'-phospho-L-tyrosine at 939
PMID: 7544789, 18250158, 7929391, 8022485, 21439476, 8756628
Next: step 2

2. IL9R is phosphorylated by IL9:IL9R:JAK1:IL2RG:p-Y904,939-JAK3
Inputs: ATP [cytosol] + IL9:IL9R:JAK1:IL2RG:p-Y904,939-JAK3 [plasma membrane]
Outputs: IL9:p-Y407-IL9R:JAK1:IL2RG:p-904,939-JAK3 [plasma membrane] + ADP [cytosol]
Where:
  IL9:p-Y407-IL9R:JAK1:IL2RG:p-904,939-JAK3 = complex of IL9 (IL-9), IL2RG:p-Y904,939-JAK3, p-Y407-IL9R:JAK1
  p-Y407-IL9R:JAK1 = complex of phospho-IL9R, JAK1
  phospho-IL9R: with O4'-phospho-L-tyrosine at 407
PMID: 9535918, 8756628
Next: step 3

3. STAT1, STAT3 or STAT5 bind IL9:p-Y407-IL9R:JAK1:IL2RG:p-904,939-JAK3
Inputs: IL9:p-Y407-IL9R:JAK1:IL2RG:p-904,939-JAK3 [plasma membrane] + STATs [cytosol]
Outputs: IL9:p-Y407-IL9R:JAK1:IL2RG:p-904,939-JAK3:STAT1,STAT3,STAT5A,STAT5B [plasma membrane]
Where:
  STATs = any of STAT1, STAT5A, STAT3
  IL9:p-Y407-IL9R:JAK1:IL2RG:p-904,939-JAK3:STAT1,STAT3,STAT5A,STAT5B = complex of IL9:p-Y407-IL9R:JAK1:IL2RG:p-904,939-JAK3, STATs
PMID: 9535918, 10464327, 8756628
Next: step 4

4. IL9:p-Y116-IL9R:JAK1:IL2RG:p-904,939-JAK3:STAT3 phosphorylates STAT1, STAT3 or STAT5
Inputs: ATP [cytosol] + IL9:p-Y407-IL9R:JAK1:IL2RG:p-904,939-JAK3:STAT1,STAT3,STAT5A,STAT5B [plasma membrane]
Outputs: ADP [cytosol] + IL9:p-Y407-IL9R:JAK1:IL2RG:p-904,939-JAK3:p-Y701-STAT1,p-Y705-STAT3,p-Y649-STAT5 [plasma membrane]
Where:
  IL9:p-Y407-IL9R:JAK1:IL2RG:p-904,939-JAK3:p-Y701-STAT1,p-Y705-STAT3,p-Y649-STAT5 = complex of IL9:p-Y407-IL9R:JAK1:IL2RG:p-904,939-JAK3, p-Y701-STAT1,p-Y705-STAT3,p-Y694-STAT5A,p-STAT5B
  p-Y701-STAT1,p-Y705-STAT3,p-Y694-STAT5A,p-STAT5B = any of phospho-STAT1(2-750) {O4'-phospho-L-tyrosine at 701}, phospho-STAT3(1-770) {O4'-phospho-L-tyrosine at 705}, p-STAT5
  p-STAT5 = any of phospho-STAT5A
  phospho-STAT5A: with O4'-phospho-L-tyrosine at 694
PMID: 20169197, 25297818, 11306517
Next: step 5

5. IL9:p-Y407-IL9R:JAK1:IL2RG:p-904,939-JAK3:p-Y705-STAT3 dissociates from p-Y-STAT1, p-Y705-STAT3, p-STAT5
Inputs: IL9:p-Y407-IL9R:JAK1:IL2RG:p-904,939-JAK3:p-Y701-STAT1,p-Y705-STAT3,p-Y649-STAT5 [plasma membrane]
Outputs: IL9:p-Y407-IL9R:JAK1:IL2RG:p-904,939-JAK3 [plasma membrane] + p-Y701-STAT1,p-Y705-STAT3,p-Y694-STAT5A,p-STAT5B [cytosol]
PMID: 10919676, 20169197, 12209125, 11306517, 8756628
Next: step 6, step 8, step 9

6. p-Y701-STAT1 binds p-Y705-STAT3
Inputs: phospho-STAT1(2-750) {O4'-phospho-L-tyrosine at 701} + phospho-STAT3(2-770) {O4'-phospho-L-tyrosine at 705}
Outputs: p-Y701-STAT1:p-Y705-STAT3
Compartment: cytosol
Where:
  p-Y701-STAT1:p-Y705-STAT3 = complex of phospho-STAT1(2-750) {O4'-phospho-L-tyrosine at 701}, phospho-STAT3(2-770) {O4'-phospho-L-tyrosine at 705}
PMID: 9535918
Next: step 7

7. p-Y701-STAT1:p-Y705-STAT3 translocates from the cytosol to the nucleus
Inputs: p-Y701-STAT1:p-Y705-STAT3 [cytosol]
Outputs: p-Y701-STAT1:p-Y705-STAT3 [nucleoplasm]
PMID: 10562299, 20169197, 15294996, 7775604, 10464327

8. p-Y701-STAT1 dimerizes
Inputs: 2 phospho-STAT1(2-750) {O4'-phospho-L-tyrosine at 701}
Outputs: p-Y-STAT1 dimer
Compartment: cytosol
Where:
  p-Y-STAT1 dimer = complex of 2 phospho-STAT1(2-750) {O4'-phospho-L-tyrosine at 701}
PMID: 18591661, 9535918
Follows, from another pathway: Phosphorylation of STAT1 on tyrosine-701 is enhanced by p-S172-IKBKE
Leads on, in another pathway, to: p-Y701-STAT1 dimer translocates from the cytosol to the nucleus

9. p-Y694-STAT5A, p-STAT5B dimerizes
Inputs: 2 p-STAT5
Outputs: p-STAT5A,p-STAT5B dimer
Compartment: cytosol
Where:
  p-STAT5A,p-STAT5B dimer = complex of 2 p-STAT5
PMID: 9535918, 12915721

10. IL9R binds JAK1
Inputs: IL9R [plasma membrane] + JAK1 [cytosol]
Outputs: IL9R:JAK1 [plasma membrane]
PMID: 9261146, 1662392, 8756628

11. JAK3 binds JAK3 inhibitors
Inputs: JAK3 + JAK3 inhibitors
Outputs: JAK3:JAK3 inhibitors
Compartment: cytosol
Where:
  JAK3 inhibitors = any of LY3009104, ACP-196, INC424, CP-690550, ibrutinib
  LY3009104 = baricitinib [Guide to Pharmacology:7792]
  ACP-196 = acalabrutinib [Guide to Pharmacology:8912]
  INC424 = ruxolitinib [Guide to Pharmacology:5688]
  CP-690550 = tofacitinib [Guide to Pharmacology:5677]
  ibrutinib = ibrutinib [Guide to Pharmacology:6912]
  JAK3:JAK3 inhibitors = complex of JAK3, JAK3 inhibitors
PMID: 24417533, 21105711, 14593182, 29139090, 32032529, 31918398, 32278797

Members (7): IL-9, IL9R, JAK1, JAK3, STAT1, STAT3, STAT5A

These steps make up the pathway: Interleukin-9 signaling
Reactome R-GGA-8985947; GO: interleukin-9-mediated signaling pathway (GO:0038113)

Part of: Interleukin-2 family signaling

PMID: 26976761, 1376929, 25297818, 7718508, 20020328